Organism: Salvia bowleyana
Source: MapMan bin assignment (PLAZA 5.0)

Genes assigned to this bin (1):
- SalBow8G0718

MapMan bin: Nucleotide metabolism > purines > ribonucleotide (RN) anabolism > aminoimidazole RN carboxylase
Identifier: 6.1.1.6
Parent bin: Nucleotide metabolism > purines > ribonucleotide (RN) anabolism
